MapMan bin: Enzyme classification > EC_5 isomerases > EC_5.2 cis-trans-isomerase
Species: Oryza sativa Kitaake
Database: MapMan bin assignment (PLAZA 5.0)
Identifier: 50.5.2
Parent bin: Enzyme classification > EC_5 isomerases

Genes assigned to this bin (6):
OsKitaake01g114000, OsKitaake06g248400, OsKitaake06g248500, OsKitaake07g139500, OsKitaake08g104800, OsKitaake11g190600
